CTP biosynthesis via salvage pathway in Natrinema gari JCM 14663

Class: Pyrimidine metabolism. Proteins placed by automatic annotation (unreviewed entries).

Sub-pathway: CTP from cytidine
Step 1 of 3: uridine/cytidine kinase (EC 2.7.1.48). Genes: C486_07449 (L9Z7Y5)
  cytidine + ATP = CMP + ADP + H(+) [RHEA:24674]
  uridine + ATP = UMP + ADP + H(+) [RHEA:16825]
